A KEGG organism pathway
Organism: Agrobacterium cucumeris (Prokaryotes > Bacteria > Alphaproteobacteria > Agrobacterium)
Projected from a reference pathway through KEGG orthologs, so not all of it need apply to this organism.

Reaction sequence 1:
Step 1: 5-Phospho-alpha-D-ribose 1-diphosphate <=> 1-(5-Phospho-D-ribosyl)-ATP. 1-(5-Phospho-D-ribosyl)-ATP + Diphosphate <=> ATP + 5-Phospho-alpha-D-ribose 1-diphosphate (R01071, EC 2.4.2.17). Catalysed by ATP phosphoribosyltransferase: hisG (KZ699_01900); ATP phosphoribosyltransferase regulatory subunit: KZ699_01895.
Step 2: 1-(5-Phospho-D-ribosyl)-ATP => Phosphoribosyl-AMP. 1-(5-Phospho-D-ribosyl)-ATP + H2O <=> Phosphoribosyl-AMP + Diphosphate (R04035, EC 3.6.1.31). Catalysed by phosphoribosyl-ATP pyrophosphohydrolase: KZ699_12960.
Step 3: Phosphoribosyl-AMP => 5-(5-Phospho-D-ribosylaminoformimino)-1-(5-phosphoribosyl)-imidazole-4-carboxamide. Phosphoribosyl-AMP + H2O <=> 5-(5-Phospho-D-ribosylaminoformimino)-1-(5-phosphoribosyl)-imidazole-4-carboxamide (R04037, EC 3.5.4.19). Catalysed by phosphoribosyl-AMP cyclohydrolase: hisI (KZ699_07160).
Step 4: 5-(5-Phospho-D-ribosylaminoformimino)-1-(5-phosphoribosyl)-imidazole-4-carboxamide <=> N-(5'-Phospho-D-1'-ribulosylformimino)-5-amino-1-(5''-phospho-D-ribosyl)-4-imidazolecarboxamide (R04640, EC 5.3.1.16). Catalysed by phosphoribosylformimino-5-aminoimidazole carboxamide ribotide isomerase: hisA (KZ699_12970).
Step 5: N-(5'-Phospho-D-1'-ribulosylformimino)-5-amino-1-(5''-phospho-D-ribosyl)-4-imidazolecarboxamide => D-erythro-1-(Imidazol-4-yl)glycerol 3-phosphate. N-(5'-Phospho-D-1'-ribulosylformimino)-5-amino-1-(5''-phospho-D-ribosyl)-4-imidazolecarboxamide + L-Glutamine <=> D-erythro-1-(Imidazol-4-yl)glycerol 3-phosphate + 1-(5'-Phosphoribosyl)-5-amino-4-imidazolecarboxamide + L-Glutamate (R04558, EC 4.3.2.10). Catalysed by imidazole glycerol-phosphate synthase subunit HisF: hisF (KZ699_12965); imidazole glycerol-phosphate synthase subunit HisH: hisH (KZ699_12975).
Step 6: D-erythro-1-(Imidazol-4-yl)glycerol 3-phosphate => 3-(Imidazol-4-yl)-2-oxopropyl phosphate. D-erythro-1-(Imidazol-4-yl)glycerol 3-phosphate <=> 3-(Imidazol-4-yl)-2-oxopropyl phosphate + H2O (R03457, EC 4.2.1.19). Catalysed by imidazoleglycerol-phosphate dehydratase: hisB (KZ699_12985).
Step 7: 3-(Imidazol-4-yl)-2-oxopropyl phosphate <=> L-Histidinol phosphate. L-Histidinol phosphate + 2-Oxoglutarate <=> 3-(Imidazol-4-yl)-2-oxopropyl phosphate + L-Glutamate (R03243, EC 2.6.1.9). Catalysed by histidinol-phosphate aminotransferase: KZ699_03705, hisC (KZ699_16480), hisC (KZ699_18135).
Step 8: L-Histidinol phosphate => L-Histidinol. L-Histidinol phosphate + H2O <=> L-Histidinol + Orthophosphate (R03013, EC 3.1.3.15). Catalysed by histidinol-phosphatase: hisN (KZ699_19605), hisN (KZ699_25990).
Step 9: L-Histidinol => L-Histidinal. L-Histidinol + NAD+ <=> L-Histidinal + NADH + H+ (R03012, EC 1.1.1.23). Catalysed by histidinol dehydrogenase: hisD (KZ699_01210).
Step 10: L-Histidinal => L-Histidine. L-Histidinal + H2O + NAD+ <=> L-Histidine + NADH + H+ (R01163, EC 1.1.1.23). Catalysed by histidinol dehydrogenase: hisD.

Reaction sequence 2:
Step 1: L-Histidine => Urocanate. L-Histidine <=> Urocanate + Ammonia (R01168, EC 4.3.1.3). Catalysed by histidine ammonia-lyase: hutH (KZ699_19835), KZ699_20055, KZ699_20165, hutH (KZ699_25830).
Step 2: Urocanate => 4-Imidazolone-5-propanoate. 4-Imidazolone-5-propanoate <=> Urocanate + H2O (R02914, EC 4.2.1.49). Catalysed by urocanate hydratase: KZ699_19825, KZ699_20045, KZ699_25880.
Step 3: 4-Imidazolone-5-propanoate => N-Formimino-L-glutamate. 4-Imidazolone-5-propanoate + H2O <=> N-Formimino-L-glutamate (R02288, EC 3.5.2.7). Catalysed by imidazolonepropionase: hutI (KZ699_19840), hutI (KZ699_25870).
Step 4: N-Formimino-L-glutamate => N-Formyl-L-glutamate. N-Formimino-L-glutamate + H2O <=> N-Formyl-L-glutamate + Ammonia (R02286, EC 3.5.3.13). Catalysed by formimidoylglutamate deiminase: KZ699_19845, KZ699_25865.
Step 5: N-Formyl-L-glutamate => L-Glutamate. N-Formyl-L-glutamate + H2O <=> Formate + L-Glutamate (R00525, EC 3.5.1.68). Catalysed by N-formylglutamate deformylase: hutG (KZ699_19830), hutG (KZ699_25875).

Further reactions:
L-Glutamate + L-Cysteine => gamma-L-Glutamyl-L-cysteine. ATP + L-Glutamate + L-Cysteine <=> ADP + Orthophosphate + gamma-L-Glutamyl-L-cysteine (R00894, EC 6.3.2.2). Catalysed by glutamate---cysteine ligase: KZ699_01775.
Imidazole-4-acetaldehyde => Imidazole-4-acetate. Imidazole-4-acetaldehyde + NAD+ + H2O <=> Imidazole-4-acetate + NADH + H+ (R04065, EC 1.2.1.3). Catalysed by aldehyde dehydrogenase (NAD+): KZ699_16885.

This pathway is Histidine metabolism - Agrobacterium cucumeris.
KEGG pathway acuc00340
Class: Metabolism > Amino acid metabolism

Modules complete in this genome:
Histidine biosynthesis, PRPP => histidine (M00026)
Histidine degradation, histidine => N-formiminoglutamate => glutamate (M00045)
